Glycosylphosphatidylinositol-anchor biosynthesis in Anabarilius grahami

Class: Glycolipid biosynthesis. Proteins placed by automatic annotation (unreviewed entries).

Member: phosphatidylinositol N-acetylglucosaminyltransferase (EC 2.4.1.198). Genes: DPX16_19642 (A0A3N0XKP8)
  a 1,2-diacyl-sn-glycero-3-phospho-(1D-myo-inositol) + UDP-N-acetyl-alpha-D-glucosamine = a 6-(N-acetyl-alpha-D-glucosaminyl)-1-(1,2-diacyl-sn-glycero-3-phospho)-1D-myo-inositol + UDP + H(+) [RHEA:14789]
Other members. Genes: DPX16_2717 (A0A3N0XGR7), DPX16_20375 (A0A3N0XI41), DPX16_22048 (A0A3N0XN83), DPX16_12523 (A0A3N0XRB4), DPX16_13738 (A0A3N0XRV9), DPX16_14054 (A0A3N0Y917), DPX16_2358 (A0A3N0YGZ4), DPX16_15081 (A0A3N0YX30), DPX16_15082 (A0A3N0YYS9), DPX16_1847 (A0A3N0Z953), DPX16_7494 (A0A3N0ZBC4)
